DUMP biosynthesis in Nonomuraea diastatica

Class: Pyrimidine metabolism. Proteins placed by automatic annotation (unreviewed entries).

Sub-pathway: dUMP from dCTP
Step 1 of 1: dCTP deaminase (dUMP-forming) (EC 3.5.4.30). Genes: dcd (E1294_05260, A0A4R4X2V4)
  dCTP + 2 H2O = dUMP + NH4(+) + diphosphate [RHEA:19205]

Sub-pathway: dUMP from dCTP (dUTP route)
Step 2 of 2: dUTP diphosphatase (EC 3.6.1.23). Genes: dut (E1294_32405, A0A4R4WD20)
  dUTP + H2O = dUMP + diphosphate + H(+) [RHEA:10248]
